Steroid degradation - Comamonas thiooxydans
KEGG pathway ctt00984
Organism: Comamonas thiooxydans (Prokaryotes > Bacteria > Betaproteobacteria > Comamonas)
The steps and any description are KEGG's general ones. This genome's genes are matched to them by orthology.
Class: Metabolism > Xenobiotics biodegradation and metabolism

Reactions:
* Androstenedione => Androsta-1,4-diene-3,17-dione. Androstenedione + Acceptor <=> Androsta-1,4-diene-3,17-dione + Reduced acceptor (R09884, EC 1.3.99.4). Catalysed by 3-oxosteroid 1-dehydrogenase: CtCNB1_1357.
* Androsta-1,4-diene-3,17-dione => 9alpha-Hydroxyandrosta-1,4-diene-3,17-dione. Androsta-1,4-diene-3,17-dione + 2 Reduced ferredoxin + 2 H+ + Oxygen <=> 9alpha-Hydroxyandrosta-1,4-diene-3,17-dione + 2 Oxidized ferredoxin + H2O (R09860, EC 1.14.15.30). Catalysed by 3-ketosteroid 9alpha-monooxygenase subunit A: CtCNB1_1306; 3-ketosteroid 9alpha-monooxygenase subunit B: CtCNB1_1359.
* 3-Hydroxy-9,10-secoandrosta-1,3,5(10)-triene-9,17-dione => 3,4-Dihydroxy-9,10-secoandrosta-1,3,5(10)-triene-9,17-dione. 3-Hydroxy-9,10-secoandrosta-1,3,5(10)-triene-9,17-dione + Reduced FMN + Oxygen <=> 3,4-Dihydroxy-9,10-secoandrosta-1,3,5(10)-triene-9,17-dione + FMN + H2O (R09819, EC 1.14.14.12). Catalysed by 3-hydroxy-9,10-secoandrosta-1,3,5(10)-triene-9,17-dione monooxygenase: CtCNB1_1356; 3-hydroxy-9,10-secoandrosta-1,3,5(10)-triene-9,17-dione monooxygenase reductase component: CtCNB1_1355.
* 3,4-Dihydroxy-9,10-secoandrosta-1,3,5(10)-triene-9,17-dione => 3-Hydroxy-5,9,17-trioxo-4,5:9,10-disecoandrosta-1(10),2-dien-4-oate. 3,4-Dihydroxy-9,10-secoandrosta-1,3,5(10)-triene-9,17-dione + Oxygen <=> 3-Hydroxy-5,9,17-trioxo-4,5:9,10-disecoandrosta-1(10),2-dien-4-oate (R04597, EC 1.13.11.25). Catalysed by 3,4-dihydroxy-9,10-secoandrosta-1,3,5(10)-triene-9,17-dione 4,5-dioxygenase: CtCNB1_1275.
* 3-Hydroxy-5,9,17-trioxo-4,5:9,10-disecoandrosta-1(10),2-dien-4-oate => 3-[(3aS,4S,7aS)-7a-Methyl-1,5-dioxo-octahydro-1H-inden-4-yl]propanoate. 3-Hydroxy-5,9,17-trioxo-4,5:9,10-disecoandrosta-1(10),2-dien-4-oate + H2O <=> 3-[(3aS,4S,7aS)-7a-Methyl-1,5-dioxo-octahydro-1H-inden-4-yl]propanoate + (2Z,4Z)-2-Hydroxyhexa-2,4-dienoate (R09883, EC 3.7.1.17). Catalysed by 4,5:9,10-diseco-3-hydroxy-5,9,17-trioxoandrosta-1(10),2-diene-4-oate hydrolase: CtCNB1_1354.
* 3-[(3aS,4S,7aS)-7a-Methyl-1,5-dioxo-octahydro-1H-inden-4-yl]propanoate => 3-[(3aS,4S,7aS)-7a-Methyl-1,5-dioxo-octahydro-1H-inden-4-yl]propanoyl-CoA. ATP + 3-[(3aS,4S,7aS)-7a-Methyl-1,5-dioxo-octahydro-1H-inden-4-yl]propanoate + CoA <=> AMP + Diphosphate + 3-[(3aS,4S,7aS)-7a-Methyl-1,5-dioxo-octahydro-1H-inden-4-yl]propanoyl-CoA (R10769, EC 6.2.1.41). Catalysed by HIP---CoA ligase: CtCNB1_1360.
* 3-[(3aS,4S,7aS)-7a-Methyl-1,5-dioxo-octahydro-1H-inden-4-yl]propanoyl-CoA <=> 3-[(3aS,4S,5R,7aS)-5-Hydroxy-7a-methyl-1-oxooctahydro-1H-inden-4-yl]propanoyl-CoA (R13475, EC 1.1.-.-). Catalysed by hydroxylacyl dehydrogenase: CtCNB1_1289.
* 3-[(3aS,4S,5R,7aS)-5-Hydroxy-7a-methyl-1-oxooctahydro-1H-inden-4-yl]propanoyl-CoA => (2E)-3-[(3aS,4S,5R,7aS)-5-Hydroxy-7a-methyl-1-oxooctahydro-1H-inden-4-yl]prop-2-enoyl-CoA. 3-[(3aS,4S,5R,7aS)-5-Hydroxy-7a-methyl-1-oxooctahydro-1H-inden-4-yl]propanoyl-CoA + Acceptor <=> (2E)-3-[(3aS,4S,5R,7aS)-5-Hydroxy-7a-methyl-1-oxooctahydro-1H-inden-4-yl]prop-2-enoyl-CoA + Reduced acceptor (R13476, EC 1.3.99.-). Catalysed by 5OH-HIP-CoA dehydrogenase: CtCNB1_1287; 5OH-HIP-CoA dehydrogenase: CtCNB1_1288.
* (2E)-3-[(3aS,4S,5R,7aS)-5-Hydroxy-7a-methyl-1-oxooctahydro-1H-inden-4-yl]prop-2-enoyl-CoA => 3-[(3aS,4S,5R,7aS)-5-Hydroxy-7a-methyl-1-oxooctahydro-1H-inden-4-yl]-3-hydroxypropanoyl-CoA. (2E)-3-[(3aS,4S,5R,7aS)-5-Hydroxy-7a-methyl-1-oxooctahydro-1H-inden-4-yl]prop-2-enoyl-CoA + H2O <=> 3-[(3aS,4S,5R,7aS)-5-Hydroxy-7a-methyl-1-oxooctahydro-1H-inden-4-yl]-3-hydroxypropanoyl-CoA (R13477, EC 4.2.1.-). Catalysed by enoyl-CoA hydratase: CtCNB1_1290, CtCNB1_3946.
* 3-[(3aS,4S,5R,7aS)-5-Hydroxy-7a-methyl-1-oxooctahydro-1H-inden-4-yl]-3-hydroxypropanoyl-CoA <=> 3-[(3aS,4S,5R,7aS)-5-Hydroxy-7a-methyl-1-oxooctahydro-1H-inden-4-yl]-3-oxopropanoyl-CoA (R13478). Catalysed by 3-hydroxyl acyl-CoA dehydrogenase: CtCNB1_1286.
* 3-[(3aS,4S,5R,7aS)-5-Hydroxy-7a-methyl-1-oxooctahydro-1H-inden-4-yl]-3-oxopropanoyl-CoA => Acetyl-CoA + (3aS,4S,5R,7aS)-5-Hydroxy-7a-methyl-1-oxooctahydro-1H-indene-4-carboxyl-CoA. 3-[(3aS,4S,5R,7aS)-5-Hydroxy-7a-methyl-1-oxooctahydro-1H-inden-4-yl]-3-oxopropanoyl-CoA + CoA <=> (3aS,4S,5R,7aS)-5-Hydroxy-7a-methyl-1-oxooctahydro-1H-indene-4-carboxyl-CoA + Acetyl-CoA (R13479, EC 2.3.1.16). Catalysed by acetyl-CoA acyltransferase: CtCNB1_1283, CtCNB1_1291, CtCNB1_2926, CtCNB1_2953, CtCNB1_3762, CtCNB1_4203.
* (3aS,4S,5R,7aS)-5-Hydroxy-7a-methyl-1-oxooctahydro-1H-indene-4-carboxyl-CoA <=> (7aS)-7a-Methyl-1,5-dioxo-2,3,5,6,7,7a-hexahydro-1H-indene-4-carboxyl-CoA (R13480). Catalysed by hydroxylacyl dehydrogenase: CtCNB1_1289; acyl-CoA dehydrogenase: CtCNB1_1279.
* (7aS)-7a-Methyl-1,5-dioxo-2,3,5,6,7,7a-hexahydro-1H-indene-4-carboxyl-CoA => (3R)-2-(2-carboxyethyl)-3-methyl-6-oxocyclohex-1-ene-1-carboxyl-CoA. (7aS)-7a-Methyl-1,5-dioxo-2,3,5,6,7,7a-hexahydro-1H-indene-4-carboxyl-CoA + H2O <=> (3R)-2-(2-carboxyethyl)-3-methyl-6-oxocyclohex-1-ene-1-carboxyl-CoA (R13481, EC 4.1.-.-). Catalysed by HIEC-CoA hydrolase: CtCNB1_1280.
* (3R)-2-(2-carboxyethyl)-3-methyl-6-oxocyclohex-1-ene-1-carboxyl-CoA => 9-Carboxy-6-methyl-3,7-dioxononanoyl-CoA. (3R)-2-(2-carboxyethyl)-3-methyl-6-oxocyclohex-1-ene-1-carboxyl-CoA + H2O <=> 9-Carboxy-6-methyl-3,7-dioxononanoyl-CoA (R13482, EC 4.1.-.-). Catalysed by COCHEA-CoA hydrolase beta subunit: CtCNB1_1277.
* 9-Carboxy-6-methyl-3,7-dioxononanoyl-CoA => Acetyl-CoA + 7-Carboxy-4-methyl-5-oxoheptanoyl-CoA. 9-Carboxy-6-methyl-3,7-dioxononanoyl-CoA + CoA <=> 7-Carboxy-4-methyl-5-oxoheptanoyl-CoA + Acetyl-CoA (R13483, EC 2.3.1.16). Catalysed by acetyl-CoA acyltransferase: CtCNB1_1283, CtCNB1_1291, CtCNB1_2926, CtCNB1_2953, CtCNB1_3762, CtCNB1_4203.
* 7-Carboxy-4-methyl-5-oxoheptanoyl-CoA => (2E)-7-Carboxy-4-methyl-5-oxohept-2-enoyl-CoA. 7-Carboxy-4-methyl-5-oxoheptanoyl-CoA + Acceptor <=> (2E)-7-Carboxy-4-methyl-5-oxohept-2-enoyl-CoA + Reduced acceptor (R13484, EC 1.3.99.-). Catalysed by acyl-CoA dehydrogenase: CtCNB1_1281; acyl-CoA dehydrogenase: CtCNB1_1282.
* (2E)-7-Carboxy-4-methyl-5-oxohept-2-enoyl-CoA => 7-Carboxy-3-hydroxy-4-methyl-5-oxoheptanoyl-CoA. (2E)-7-Carboxy-4-methyl-5-oxohept-2-enoyl-CoA + H2O <=> 7-Carboxy-3-hydroxy-4-methyl-5-oxoheptanoyl-CoA (R13485, EC 4.2.1.-). Catalysed by enoyl-CoA hydratase: CtCNB1_1278.
* Delta4-Dafachronic acid => (25S)-3-Oxocholest-4-en-26-oyl-CoA. ATP + Delta4-Dafachronic acid + CoA <=> AMP + Diphosphate + (25S)-3-Oxocholest-4-en-26-oyl-CoA (R10770, EC 6.2.1.42). Catalysed by 3-oxocholest-4-en-26-oate---CoA ligase: CtCNB1_1301.
* (25S)-3-Oxocholest-4-en-26-oyl-CoA => 3-Oxocholest-4,24-dien-26-oyl-CoA. (25S)-3-Oxocholest-4-en-26-oyl-CoA + Acceptor <=> 3-Oxocholest-4,24-dien-26-oyl-CoA + Reduced acceptor (R13463, EC 1.3.99.-). Catalysed by 3-oxocholest-4-en-26-oyl-CoA dehydrogenase alpha subunit: CtCNB1_1335; 3-oxocholest-4-en-26-oyl-CoA dehydrogenase beta subunit: CtCNB1_1332.
* (25R)-3-Oxocholest-4-en-26-oate => (25R)-3-Oxocholest-4-en-26-oyl-CoA. (25R)-3-Oxocholest-4-en-26-oate + ATP + CoA <=> (25R)-3-Oxocholest-4-en-26-oyl-CoA + AMP + Diphosphate (R13461, EC 6.2.1.42). Catalysed by 3-oxocholest-4-en-26-oate---CoA ligase: CtCNB1_1301.
* (25R)-3-Oxocholest-4-en-26-oyl-CoA <=> (25S)-3-Oxocholest-4-en-26-oyl-CoA (R13462, EC 5.1.99.4). Catalysed by alpha-methylacyl-CoA racemase: CtCNB1_1294, CtCNB1_2738.
* Testosterone => Androstenedione. Testosterone + NAD+ <=> Androstenedione + NADH + H+ (R01836, EC 1.1.1.51). Catalysed by 3(or 17)beta-hydroxysteroid dehydrogenase: CtCNB1_1764.
* Testosterone => Androstenedione. Testosterone + NADP+ <=> Androstenedione + NADPH + H+ (R01838, EC 1.1.1.51). Catalysed by 3(or 17)beta-hydroxysteroid dehydrogenase: CtCNB1_1764.
* 2-Hydroxy-cis-hex-2,4-dienoate => 4-Hydroxy-2-oxohexanoic acid. 2-Hydroxy-cis-hex-2,4-dienoate + H2O <=> 4-Hydroxy-2-oxohexanoic acid (R05864, EC 4.2.1.132). Catalysed by 2-oxopent-4-enoate/cis-2-oxohex-4-enoate hydratase: CtCNB1_1353, CtCNB1_3149.
* 4-Hydroxy-2-oxohexanoic acid => Pyruvate + Propanal. Propanal + Pyruvate <=> 4-Hydroxy-2-oxohexanoic acid (R05298, EC 4.1.3.43). Catalysed by 4-hydroxy-2-oxovalerate/4-hydroxy-2-oxohexanoate aldolase: CtCNB1_1351, CtCNB1_3147.
* Propanal <=> Propanoyl-CoA. Propanal + NAD+ + CoA <=> Propanoyl-CoA + NADH + H+ (R09097, EC 1.2.1.87). Catalysed by acetaldehyde/propanal dehydrogenase: CtCNB1_1352, CtCNB1_3148.
* Epiandrosterone => 5alpha-Androstane-3,17-dione. Epiandrosterone + NAD+ <=> 5alpha-Androstane-3,17-dione + NADH + H+ (R09956, EC 1.1.1.51). Catalysed by 3(or 17)beta-hydroxysteroid dehydrogenase: CtCNB1_1764.
* 5alpha-Androstane-3,17-dione => Androstenedione. 5alpha-Androstane-3,17-dione + Acceptor <=> Androstenedione + Reduced acceptor (R01834, EC 1.3.99.5). Catalysed by 3-oxo-5alpha-steroid 4-dehydrogenase: CtCNB1_1358.
* Dehydroepiandrosterone => 5-Androstene-3,17-dione. Dehydroepiandrosterone + NAD+ <=> 5-Androstene-3,17-dione + NADH + H+ (R09957, EC 1.1.1.51). Catalysed by 3(or 17)beta-hydroxysteroid dehydrogenase: CtCNB1_1764.
* 5-Androstene-3,17-dione <=> Androstenedione (R09955, EC 5.3.3.1). Catalysed by steroid Delta-isomerase: CtCNB1_1323.
* 3,24-Dioxocholest-4-en-26-oyl-CoA => Propanoyl-CoA + 3-Oxochol-4-en-24-oyl-CoA. 3,24-Dioxocholest-4-en-26-oyl-CoA + CoA <=> 3-Oxochol-4-en-24-oyl-CoA + Propanoyl-CoA (R13467, EC 2.3.1.16). Catalysed by acetyl-CoA acyltransferase: CtCNB1_1283, CtCNB1_1291, CtCNB1_2926, CtCNB1_2953, CtCNB1_3762, CtCNB1_4203.
* 3,22-Dioxochol-4-en-24-oyl-CoA => Acetyl-CoA + 3-Oxopregnene-20-carboxyl-CoA. 3,22-Dioxochol-4-en-24-oyl-CoA + CoA <=> 3-Oxopregnene-20-carboxyl-CoA + Acetyl-CoA (R13471, EC 2.3.1.16). Catalysed by acetyl-CoA acyltransferase: CtCNB1_1283, CtCNB1_1291, CtCNB1_2926, CtCNB1_2953, CtCNB1_3762, CtCNB1_4203.
* 3-Oxo-4,17-pregnadiene-20-carboxyl-CoA => 17-Hydroxy-3-oxo-4-pregnene-20-carboxyl-CoA. 3-Oxo-4,17-pregnadiene-20-carboxyl-CoA + H2O <=> 17-Hydroxy-3-oxo-4-pregnene-20-carboxyl-CoA (R13473, EC 4.2.1.-). Catalysed by 3-oxo-4,17-pregnadiene-20-carboxyl-CoA hydratase alpha subunit: CtCNB1_1331; 3-oxo-4,17-pregnadiene-20-carboxyl-CoA hydratase beta subunit: CtCNB1_1333.
* 17-Hydroxy-3-oxo-4-pregnene-20-carboxyl-CoA => Propanoyl-CoA + Androstenedione. 17-Hydroxy-3-oxo-4-pregnene-20-carboxyl-CoA <=> Androstenedione + Propanoyl-CoA (R13474, EC 4.1.3.-). Catalysed by 17-hydroxy-3-oxo-4-pregnene-20-carboxyl-CoA lyase: CtCNB1_1334.

Other genes on the map:
* CtCNB1_1276: coenzyme
